Organism: Pseudotamlana haliotis. Proteins placed by automatic annotation (unreviewed entries).

Sub-pathway: L-leucine from 3-methyl-2-oxobutanoate
Step 2 of 4: 3-isopropylmalate dehydratase (EC 4.2.1.33). Genes: leuD (F6U93_00900, A0A6N6MJJ4), leuC (F6U93_00895, A0A6N6MPJ1)
  (2R,3S)-3-isopropylmalate = (2S)-2-isopropylmalate [RHEA:32287]
Step 3 of 4: 3-isopropylmalate dehydrogenase (EC 1.1.1.85). Genes: leuB (F6U93_00910, A0A6N6MJK3)
  (2R,3S)-3-isopropylmalate + NAD(+) = 4-methyl-2-oxopentanoate + CO2 + NADH [RHEA:32271]
Step 4 of 4: branched-chain-amino-acid transaminase (EC 2.6.1.42). Genes: F6U93_12400 (A0A6N6MEC7)
  L-isoleucine + 2-oxoglutarate = (S)-3-methyl-2-oxopentanoate + L-glutamate [RHEA:24801]
  L-valine + 2-oxoglutarate = 3-methyl-2-oxobutanoate + L-glutamate [RHEA:24813]
  L-leucine + 2-oxoglutarate = 4-methyl-2-oxopentanoate + L-glutamate [RHEA:18321]

Pathway: L-leucine biosynthesis (amino-acid biosynthesis) in Pseudotamlana haliotis.
